Peroxisome - Plautia stali symbiont
KEGG pathway psts04146
Organism: Plautia stali symbiont (Prokaryotes > Bacteria > Enterobacteria > unclassified Enterobacteriaceae)
Derived from the reference map by orthology, which does not show that the pathway is active here.
Only part of this genome's gene assignments is listed here.
Class: Cellular Processes > Transport and catabolism

Peroxisomes are essential organelles that play a key role in redox signalling and lipid homeostasis. They contribute to many crucial metabolic processes such as fatty acid oxidation, biosynthesis of ether lipids and free radical detoxification. The biogenesis of peroxisomes starts with the early peroxins PEX3, PEX16 and PEX19 and proceeds via several steps. The import of membrane proteins into peroxisomes needs PEX19 for recognition, targeting and insertion via docking at PEX3. Matrix proteins in the cytosol are recognized by peroxisomal targeting signals (PTS) and transported to the docking complex at the peroxisomal membrane. Peroxisomes' deficiencies lead to severe and often fatal inherited peroxisomal disorders (PD). PDs are usually classified in two groups. The first group is disorders of peroxisome biogenesis which include Zellweger syndrome, and the second group is single peroxisomal enzyme deficiencies.

[Genes]
  E05_36350: isocitrate dehydrogenase [K00031; EC 1.1.1.42]
  E05_15430: long-chain-fatty-acid---CoA ligase [K01897; EC 6.2.1.3]
  E05_00870: NAD+ diphosphatase [K03426; EC 3.6.1.22]
  E05_00670: catalase [K03781; EC 1.11.1.6]
  E05_04580: hypothetical protein [K03781; EC 1.11.1.6]
  sodA (E05_30660): superoxide dismutase, Fe-Mn family [K04564; EC 1.15.1.1]
